Organism: Shewanella oneidensis MR-1
Source: SONE211586Cyc 22.5 (computationally predicted pathway/genome database)

Steps:
1. formaldehyde + NAD+ + H2O => formate + NADH + 2 H+ (EC 1.2.1.46)
   no enzyme is linked to this step in the database

Genes (1): exaC

The pathway described above is: formaldehyde oxidation IV (thiol-independent)

Identifier: FORMASS-PWY
Pathway class: Formaldehyde Oxidation
Linked pathways: formate -> formate oxidation to CO2
Evidence: computational
